# Other glycan degradation - Limosilactobacillus gastricus
KEGG pathway lgas00511
Organism: Limosilactobacillus gastricus (Prokaryotes > Bacteria > Bacilli > Limosilactobacillus)
Derived from the reference map by orthology, which does not show that the pathway is active here.
Class: Metabolism > Glycan biosynthesis and metabolism

## Genes
- LG045_07710: beta-galactosidase [K01190; EC 3.2.1.23]
- LG045_07715: DUF4981 domain-containing protein [K01190; EC 3.2.1.23]
